Tetrahydrofolate biosynthesis in secondary endosymbiont of Heteropsylla cubana

Class: Cofactor biosynthesis. Proteins placed by automatic annotation (unreviewed entries).

Sub-pathway: 2-amino-4-hydroxy-6-hydroxymethyl-7,8-dihydropteridine diphosphate from 7,8-dihydroneopterin triphosphate
Step 3 of 4: dihydroneopterin aldolase (EC 4.1.2.25); 7,8-dihydroneopterin epimerase (EC 5.1.99.8). Genes: A35E_00314 (J3Z5K3)
  7,8-dihydroneopterin = 6-hydroxymethyl-7,8-dihydropterin + glycolaldehyde [RHEA:10540]
  7,8-dihydroneopterin = 7,8-dihydromonapterin [RHEA:45328]

Sub-pathway: 7,8-dihydrofolate from 2-amino-4-hydroxy-6-hydroxymethyl-7,8-dihydropteridine diphosphate and 4-aminobenzoate
Step 2 of 2: tetrahydrofolate synthase (EC 6.3.2.17); dihydrofolate synthase (EC 6.3.2.12). Genes: A35E_00170 (J3VTW5)
  (6S)-5,6,7,8-tetrahydrofolyl-(gamma-L-Glu)(n) + L-glutamate + ATP = (6S)-5,6,7,8-tetrahydrofolyl-(gamma-L-Glu)(n+1) + ADP + phosphate + H(+) [RHEA:10580]
  7,8-dihydropteroate + L-glutamate + ATP = 7,8-dihydrofolate + ADP + phosphate + H(+) [RHEA:23584]
  10-formyltetrahydrofolyl-(gamma-L-Glu)(n) + L-glutamate + ATP = 10-formyltetrahydrofolyl-(gamma-L-Glu)(n+1) + ADP + phosphate + H(+) [RHEA:51904]
  (6R)-5,10-methylenetetrahydrofolyl-(gamma-L-Glu)(n) + L-glutamate + ATP = (6R)-5,10-methylenetetrahydrofolyl-(gamma-L-Glu)(n+1) + ADP + phosphate + H(+) [RHEA:51912]

Sub-pathway: 5,6,7,8-tetrahydrofolate from 7,8-dihydrofolate
Step 1 of 1: dihydrofolate reductase (EC 1.5.1.3). Genes: A35E_00243 (J3TGI3)
  (6S)-5,6,7,8-tetrahydrofolate + NADP(+) = 7,8-dihydrofolate + NADPH + H(+) [RHEA:15009]

Not placed at a step:
Other members. Genes: A35E_00006 (J3YSP9)
